Limonene and pinene degradation in Cronobacter turicensis (strain DSM 18703 / LMG 23827 / z3032)
Subsystem of Path2Models BMID000000141663, a genome-scale metabolic model of Cronobacter turicensis (strain DSM 18703 / LMG 23827 / z3032). It holds 3 reactions and 3 genes.
The model assigns no subsystems; reactions are grouped by the KEGG pathway of their KEGG reaction, so a group may be only a fragment of its pathway. Arrows are two-way because the pipeline did not curate directions.

reaction | equation | compartment | EC | gene rule | PMID
Aldehyde:NAD+ oxidoreductase | H2O + perillyl aldehyde + NAD(+) <-> 2 H(+) + NADH(2-) + perillate | intracellular | 1.2.1.3 | CTU_22770 | -
trans-2-Methyl-5-isopropylhexa-2,5-dienoyl-CoA hydro-lyase | 3-Hydroxy-2,6-dimethyl-5-methylene-heptanoyl-CoA <-> trans-2-Methyl-5-isopropylhexa-2,5-dienoyl-CoA + H2O | intracellular | 4.2.1.17 | CTU_02770 or CTU_29620 | -
cis-2-Methyl-5-isopropylhexa-2,5-dienoyl-CoA hydro-lyase | 3-Hydroxy-2,6-dimethyl-5-methylene-heptanoyl-CoA <-> cis-2-Methyl-5-isopropylhexa-2,5-dienoyl-CoA + H2O | intracellular | 4.2.1.17 | CTU_02770 or CTU_29620 | -